Taylorella equigenitalis CAPM 6345

Carbohydrate-active enzymes of this genome, by CAZy family (locus or protein name [GenBank protein]).
Taxonomy ID: 29575
Lineage: cellular organisms; Bacteria; Pseudomonadati; Pseudomonadota; Betaproteobacteria; Burkholderiales; Alcaligenaceae; Taylorella
Glycoside Hydrolases (GH) in 7 proteins; GlycosylTransferases (GT) in 15 proteins; Carbohydrate Esterases (CE) in 1 proteins; Carbohydrate-Binding Modules (CBM) in 3 proteins

GH3
  KLA2_04305 (NagZ) [XBA66518.1]
GH23+CBM50+CBM50
  KLA2_06495 [XBA66919.1]
GH31
  KLA2_06050 [XBA66837.1]
GH102
  KLA2_01055 [XBA67345.1]
GH103
  KLA2_02600 [XBA67627.1]
GHnc
  KLA2_04150 [XBA66488.1]
  KLA2_03940 (MltG) [XBA66447.1]
GT1
  KLA2_02955 [XBA67693.1]
GT4
  KLA2_01910 [XBA67500.1]
  KLA2_01890 [XBA67496.1]
  KLA2_01930 [XBA67504.1]
GT9
  KLA2_00260 (WaaC) [XBA67188.1]
  KLA2_04100 [XBA66478.1]
GT19
  KLA2_03880 (LpxB) [XBA66435.1]
GT28
  KLA2_06110 (MurG) [XBA66849.1]
GT30
  KLA2_00265 [XBA67189.1]
GT51
  KLA2_07095 [XBA67031.1]
GT104
  KLA2_02915 (EarP) [XBA67685.1]
GT119
  KLA2_06115 (FtsW) [XBA66850.1]
  KLA2_00785 (RodA) [XBA67292.1]
GT121
  KLA2_05795 [XBA66793.1]
GTnc
  KLA2_03495 [XBA67794.1]
CE11
  KLA2_06080 (LpxC) [XBA66843.1]
CBM50
  KLA2_01490 (LysM) [XBA67423.1]
  KLA2_04555 [XBA66566.1]